Vitamin B6 metabolism - Buttiauxella selenatireducens
KEGG pathway bsel00750
Organism: Buttiauxella selenatireducens (Prokaryotes > Bacteria > Enterobacteria > Buttiauxella)
Projected from a reference pathway through KEGG orthologs, so not all of it need apply to this organism.
Only part of this genome's gene assignments is listed here.
Class: Metabolism > Metabolism of cofactors and vitamins

Pyridoxal phosphate biosynthesis, erythrose-4P => pyridoxal-P (module M00124, complete in this genome):
1. D-Erythrose 4-phosphate <=> 4-Phospho-D-erythronate. D-Erythrose 4-phosphate + NAD+ + H2O <=> 4-Phospho-D-erythronate + NADH + H+ (R01825, EC 1.2.1.72). Catalysed by D-erythrose 4-phosphate dehydrogenase: epd (RHD99_03615).
2. 4-Phospho-D-erythronate <=> 2-Oxo-3-hydroxy-4-phosphobutanoate. 4-Phospho-D-erythronate + NAD+ <=> 2-Oxo-3-hydroxy-4-phosphobutanoate + NADH + H+ (R04210, EC 1.1.1.290). Catalysed by erythronate-4-phosphate dehydrogenase: pdxB (RHD99_06740).
3. 2-Oxo-3-hydroxy-4-phosphobutanoate <=> O-Phospho-4-hydroxy-L-threonine. O-Phospho-4-hydroxy-L-threonine + 2-Oxoglutarate <=> 2-Oxo-3-hydroxy-4-phosphobutanoate + L-Glutamate (R05085, EC 2.6.1.52). Catalysed by phosphoserine aminotransferase: serC (RHD99_16515).
4. O-Phospho-4-hydroxy-L-threonine => 2-Amino-3-oxo-4-phosphonooxybutyrate. O-Phospho-4-hydroxy-L-threonine + NAD+ <=> 2-Amino-3-oxo-4-phosphonooxybutyrate + NADH + H+ (R05681, EC 1.1.1.262). Catalysed by 4-hydroxythreonine-4-phosphate dehydrogenase: pdxA (RHD99_03390).
5. 2-Amino-3-oxo-4-phosphonooxybutyrate => 3-Amino-2-oxopropyl phosphate. 2-Amino-3-oxo-4-phosphonooxybutyrate <=> 3-Amino-2-oxopropyl phosphate + CO2 (R07406, EC 1.1.1.262). Catalysed by 4-hydroxythreonine-4-phosphate dehydrogenase: pdxA.
6. 3-Amino-2-oxopropyl phosphate => Pyridoxine phosphate. 3-Amino-2-oxopropyl phosphate + 1-Deoxy-D-xylulose 5-phosphate <=> Pyridoxine phosphate + Orthophosphate + 2 H2O (R05838, EC 2.6.99.2). Catalysed by pyridoxine 5-phosphate synthase: pdxJ (RHD99_05615).
7. Pyridoxine phosphate => Pyridoxal phosphate. Pyridoxine phosphate + Oxygen <=> Hydrogen peroxide + Pyridoxal phosphate (R00278, EC 1.4.3.5). Catalysed by pyridoxamine 5'-phosphate oxidase: pdxH (RHD99_10615).

Further reactions:
* O-Phospho-4-hydroxy-L-threonine => 4-Hydroxy-L-threonine. O-Phospho-4-hydroxy-L-threonine + H2O <=> 4-Hydroxy-L-threonine + Orthophosphate (R05086, EC 4.2.3.1). Catalysed by threonine synthase: thrC (RHD99_03155).
* Pyridoxal => Pyridoxal phosphate. ATP + Pyridoxal <=> ADP + Pyridoxal phosphate (R00174, EC 2.7.1.35). Catalysed by pyridoxine kinase: pdxY (RHD99_10625).
* Pyridoxine <=> Pyridoxal. Pyridoxine + Oxygen <=> Pyridoxal + Hydrogen peroxide (R01711, EC 1.4.3.5). Catalysed by pyridoxamine 5'-phosphate oxidase: pdxH.
* Pyridoxine => Pyridoxine phosphate. ATP + Pyridoxine <=> ADP + Pyridoxine phosphate (R01909, EC 2.7.1.35). Catalysed by pyridoxine kinase: pdxY.
* Pyridoxamine phosphate => Pyridoxal phosphate. Pyridoxamine phosphate + H2O + Oxygen <=> Pyridoxal phosphate + Ammonia + Hydrogen peroxide (R00277, EC 1.4.3.5). Catalysed by pyridoxamine 5'-phosphate oxidase: pdxH.
* Pyridoxamine <=> Pyridoxal. Pyridoxamine + H2O + Oxygen <=> Pyridoxal + Ammonia + Hydrogen peroxide (R01710, EC 1.4.3.5). Catalysed by pyridoxamine 5'-phosphate oxidase: pdxH.
* Pyridoxamine => Pyridoxamine phosphate. ATP + Pyridoxamine <=> ADP + Pyridoxamine phosphate (R02493, EC 2.7.1.35). Catalysed by pyridoxine kinase: pdxY.

Modules complete in this genome:
* Pyridoxal phosphate biosynthesis, erythrose-4P => pyridoxal-P (M00124)
